Protoporphyrin-IX biosynthesis in Tetracentron sinense

Class: Porphyrin-containing compound metabolism. Proteins placed by automatic annotation (unreviewed entries).

Sub-pathway: 5-aminolevulinate from L-glutamyl-tRNA(Glu)
Step 1 of 2: glutamyl-tRNA reductase (EC 1.2.1.70). Genes: HHK36_030806 (A0A834YAH4), HHK36_008225 (A0A834ZF57), HHK36_009662 (A0A835DIF2)
  (S)-4-amino-5-oxopentanoate + tRNA(Glu) + NADP(+) = L-glutamyl-tRNA(Glu) + NADPH + H(+) [RHEA:12344]
Step 2 of 2: glutamate-1-semialdehyde 2,1-aminomutase (EC 5.4.3.8). Genes: HHK36_007609 (A0A834ZS33), HHK36_025220 (A0A835D4U5)
  (S)-4-amino-5-oxopentanoate = 5-aminolevulinate [RHEA:14265]

Sub-pathway: coproporphyrinogen-III from 5-aminolevulinate
Step 1 of 4: porphobilinogen synthase (EC 4.2.1.24). Genes: HHK36_015111 (A0A834Z8L8), HHK36_024385 (A0A835D428), HHK36_007049 (A0A835DLG3)
  2 5-aminolevulinate = porphobilinogen + 2 H2O + H(+) [RHEA:24064]
Step 3 of 4: uroporphyrinogen-III synthase (EC 4.2.1.75). Genes: HHK36_009968 (A0A834ZE49)
  hydroxymethylbilane = uroporphyrinogen III + H2O [RHEA:18965]
Step 4 of 4: uroporphyrinogen decarboxylase (EC 4.1.1.37). Genes: HHK36_027611 (A0A834YF47), HHK36_018655 (A0A834YZ82), HHK36_016044 (A0A834YZF3)
  uroporphyrinogen III + 4 H(+) = coproporphyrinogen III + 4 CO2 [RHEA:19865]

Sub-pathway: protoporphyrinogen-IX from coproporphyrinogen-III (O2 route)
Step 1 of 1: coproporphyrinogen oxidase (EC 1.3.3.3). Genes: HHK36_023150 (A0A834YPY1), HHK36_000605 (A0A835DU60)
  coproporphyrinogen III + O2 + 2 H(+) = protoporphyrinogen IX + 2 CO2 + 2 H2O [RHEA:18257]

Sub-pathway: protoporphyrin-IX from protoporphyrinogen-IX
Step 1 of 1: protoporphyrinogen oxidase (EC 1.3.3.4). Genes: HHK36_029457 (A0A834YF84), HHK36_012135 (A0A835DFG3)
  protoporphyrinogen IX + 3 O2 = protoporphyrin IX + 3 H2O2 [RHEA:25576]

Not placed at a step:
Other members. Genes: HHK36_023219 (A0A834YMQ1), HHK36_013185 (A0A834ZBS3), HHK36_008868 (A0A834ZND2), HHK36_000686 (A0A835A249)
